Organism: Tepidibacillus decaturensis. Proteins placed by automatic annotation (unreviewed entries).

Sub-pathway: 4-methyl-5-(2-phosphoethyl)-thiazole from 5-(2-hydroxyethyl)-4-methylthiazole
Step 1 of 1: hydroxyethylthiazole kinase (EC 2.7.1.50). Genes: thiM (U473_06325, A0A135L3U1)
  5-(2-hydroxyethyl)-4-methylthiazole + ATP = 4-methyl-5-(2-phosphooxyethyl)-thiazole + ADP + H(+) [RHEA:24212]

Sub-pathway: thiamine phosphate from 4-amino-2-methyl-5-diphosphomethylpyrimidine and 4-methyl-5-(2-phosphoethyl)-thiazole
Step 1 of 1: thiamine phosphate synthase (EC 2.5.1.3). Genes: thiE (U473_05390, A0A135L3I1), thiE (U473_06320, A0A135L421)
  2-[(2R,5Z)-2-carboxy-4-methylthiazol-5(2H)-ylidene]ethyl phosphate + 4-amino-2-methyl-5-(diphosphooxymethyl)pyrimidine + 2 H(+) = thiamine phosphate + CO2 + diphosphate [RHEA:47844]
  4-methyl-5-(2-phosphooxyethyl)-thiazole + 4-amino-2-methyl-5-(diphosphooxymethyl)pyrimidine + H(+) = thiamine phosphate + diphosphate [RHEA:22328]
  2-(2-carboxy-4-methylthiazol-5-yl)ethyl phosphate + 4-amino-2-methyl-5-(diphosphooxymethyl)pyrimidine + 2 H(+) = thiamine phosphate + CO2 + diphosphate [RHEA:47848]

Not placed at a step:
Member: tRNA uracil 4-sulfurtransferase (EC 2.8.1.4). Genes: thiI (U473_03835, A0A135L2R7)
  [ThiI sulfur-carrier protein]-S-sulfanyl-L-cysteine + a uridine in tRNA + 2 reduced [2Fe-2S]-[ferredoxin] + ATP + H(+) = [ThiI sulfur-carrier protein]-L-cysteine + a 4-thiouridine in tRNA + 2 oxidized [2Fe-2S]-[ferredoxin] + AMP + diphosphate [RHEA:24176]
  [ThiS sulfur-carrier protein]-C-terminal Gly-Gly-AMP + S-sulfanyl-L-cysteinyl-[cysteine desulfurase] + AH2 = [ThiS sulfur-carrier protein]-C-terminal-Gly-aminoethanethioate + L-cysteinyl-[cysteine desulfurase] + A + AMP + 2 H(+) [RHEA:43340]
Member: phosphomethylpyrimidine synthase (EC 4.1.99.17). Genes: thiC (U473_00100, A0A135L0U1)
  5-amino-1-(5-phospho-beta-D-ribosyl)imidazole + S-adenosyl-L-methionine = 4-amino-2-methyl-5-(phosphooxymethyl)pyrimidine + CO + 5'-deoxyadenosine + formate + L-methionine + 3 H(+) [RHEA:24840]
Member: thiazole synthase (EC 2.8.1.10). Genes: thiG (U473_05400, A0A135L7S4)
  [ThiS sulfur-carrier protein]-C-terminal-Gly-aminoethanethioate + 2-iminoacetate + 1-deoxy-D-xylulose 5-phosphate = [ThiS sulfur-carrier protein]-C-terminal Gly-Gly + 2-[(2R,5Z)-2-carboxy-4-methylthiazol-5(2H)-ylidene]ethyl phosphate + 2 H2O + H(+) [RHEA:26297]

Pathway: thiamine diphosphate biosynthesis (cofactor biosynthesis) in Tepidibacillus decaturensis.
